MapMan bin: Secondary metabolism > terpenoids > carotenoid biosynthesis > apocarotenoids > zaxinone synthase (ZAS)
Species: Gossypium hirsutum
Database: MapMan bin assignment (PLAZA 5.0)
Identifier: 9.1.6.3.3
Parent bin: Secondary metabolism > terpenoids > carotenoid biosynthesis > apocarotenoids

Genes assigned to this bin (6):
Gohir.1Z049422, Gohir.A05G047200, Gohir.A06G093600, Gohir.D05G049000, Gohir.D05G049100, Gohir.D06G093300
